UDP-alpha-D-glucuronate biosynthesis in Bacillus velezensis FZB42

Class: Nucleotide-sugar biosynthesis. Proteins placed by automatic annotation (unreviewed entries).

Sub-pathway: UDP-alpha-D-glucuronate from UDP-alpha-D-glucose
Step 1 of 1: UDP-glucose 6-dehydrogenase (EC 1.1.1.22). Genes: RBAM_032730 (A7Z9C7), RBAM_033450 (A7Z9J8)
  UDP-alpha-D-glucose + 2 NAD(+) + H2O = UDP-alpha-D-glucuronate + 2 NADH + 3 H(+) [RHEA:23596]
